# Intestinal immune network for IgA production - Chaetura pelagica (chimney swift)
KEGG pathway cpea04672
Organism: Chaetura pelagica (chimney swift) (Eukaryotes > Animals > Birds > other Neoaves)
Projected from a reference pathway through KEGG orthologs, so not all of it need apply to this organism.
Class: Organismal Systems > Immune system

Interactions and regulation (reference wiring, genes placed by orthology):
* CD80/CD86 activates CD28 by binding.
* TNFSF13B activates TNFRSF13B, TNFRSF17 and TNFRSF13C by binding.
* CXCL12 binds CXCR4.
* 104394762 [IGH] binds 104388629 [PIGR].
* CD40LG activates CD40 by binding.
* ICOSLG activates ICOS by binding.

Genes:
* CD80 (104395773): T-lymphocyte activation antigen CD80 [K05412]
* CD86 (104385020): T-lymphocyte activation antigen CD86 [K05413]
* 104385397: class II histocompatibility antigen, B-L beta chain-like [K06752]
* 104386550: class II histocompatibility antigen, B-L beta chain-like [K06752]
* CD28 (104387430): T-cell-specific surface glycoprotein CD28 [K06470]
* IL4 (104391890): interleukin-4 [K05430]
* IL6 (104397654): interleukin-6 [K05405]
* IL10 (104388630): interleukin-10 [K05443]
* TNFSF13B (104388983): LOW QUALITY PROTEIN: tumor necrosis factor ligand superfamily member 13B [K05476]
* TNFRSF13B (104385291): tumor necrosis factor receptor superfamily member 13B [K05150]
* TNFRSF17 (104393699): tumor necrosis factor receptor superfamily member 17 [K05153]
* TNFRSF13C (104387603): tumor necrosis factor receptor superfamily member 13C [K05151]
* 104394762: Ig heavy chain Mem5-like [K06856]
* AICDA (104394553): single-stranded DNA cytosine deaminase [K10989; EC 3.5.4.38]
* CD40 (104385566): tumor necrosis factor receptor superfamily member 5 [K03160]
* CD40LG (104388385): CD40 ligand [K03161]
* ICOS (104387432): inducible T-cell costimulator [K06713]
* ICOSLG (104389150): ICOS ligand [K06710]
* CCR9 (104397448): C-C chemokine receptor type 9 [K04184]
* ITGA4 (104387553): integrin alpha-4 [K06483]
* CXCL12 (104391132): stromal cell-derived factor 1 [K10031]
* CXCR4 (104391156): C-X-C chemokine receptor type 4 [K04189]
* MAP3K14 (104387011): LOW QUALITY PROTEIN: mitogen-activated protein kinase kinase kinase 14 [K04466; EC 2.7.11.25]
* IL15 (104398842): interleukin-15 [K05433]
* 104388629: polymeric immunoglobulin receptor-like [K13073]
